Organism: Brevundimonas alba. Proteins placed by automatic annotation (unreviewed entries).

Sub-pathway: L-isoleucine from 2-oxobutanoate
Step 2 of 4: ketol-acid reductoisomerase (NADP(+)) (EC 1.1.1.86); ketol-acid reductoisomerase [NAD(P)(+)] (EC 1.1.1.383). Genes: ilvC (GGQ87_002228, A0A7X6BN96)
  (2R)-2,3-dihydroxy-3-methylbutanoate + NADP(+) = (2S)-2-acetolactate + NADPH + H(+) [RHEA:22068]
  (2R,3R)-2,3-dihydroxy-3-methylpentanoate + NADP(+) = (S)-2-ethyl-2-hydroxy-3-oxobutanoate + NADPH + H(+) [RHEA:13493]
Step 4 of 4: branched-chain-amino-acid transaminase (EC 2.6.1.42). Genes: ilvE (GGQ87_000119, A0A7X6BMX1)
  L-isoleucine + 2-oxoglutarate = (S)-3-methyl-2-oxopentanoate + L-glutamate [RHEA:24801]
  L-leucine + 2-oxoglutarate = 4-methyl-2-oxopentanoate + L-glutamate [RHEA:18321]
  L-valine + 2-oxoglutarate = 3-methyl-2-oxobutanoate + L-glutamate [RHEA:24813]

Pathway: L-isoleucine biosynthesis (amino-acid biosynthesis) in Brevundimonas alba.
